Organism: Prolemur simus. Proteins placed by automatic annotation (unreviewed entries).

Member: aminocarboxymuconate-semialdehyde decarboxylase (EC 4.1.1.45). Genes: ACMSD (A0A8C9A3D5)
  (2Z,4Z)-2-amino-3-carboxymuconate 6-semialdehyde + H(+) = 2-aminomuconate 6-semialdehyde + CO2 [RHEA:16557]

Pathway: quinolate metabolism (secondary metabolite metabolism) in Prolemur simus.
